A KEGG organism pathway
Organism: Faecalibaculum rodentium (Prokaryotes > Bacteria > other Bacillota > Faecalibaculum)
Derived from the reference map by orthology, which does not show that the pathway is active here.

## Reactions
* L-Selenocysteine => L-Alanine + Hydrogen selenide. L-Selenocysteine + Reduced acceptor <=> Hydrogen selenide + L-Alanine + Acceptor (R03599, EC 4.4.1.16). Catalysed by cysteine desulfurase / selenocysteine lyase: AALO17_14780.
* L-Selenocystathionine => Selenohomocysteine. L-Selenocystathionine + H2O <=> Selenohomocysteine + Ammonia + Pyruvate (R04941, EC 4.4.1.13). Catalysed by cysteine-S-conjugate beta-lyase: AALO17_06120.
* Selenohomocysteine => L-Selenomethionine. Selenohomocysteine + 5-Methyltetrahydropteroyltri-L-glutamate <=> L-Selenomethionine + Tetrahydropteroyltri-L-glutamate (R09365, EC 2.1.1.13). Catalysed by 5-methyltetrahydrofolate--homocysteine methyltransferase: AALO17_16630; methionine synthase / methylenetetrahydrofolate reductase (NADH): AALO17_16610.
* L-Selenomethionine => Selenomethionyl-tRNA(Met). ATP + L-Selenomethionine + tRNA(Met) <=> AMP + Diphosphate + Selenomethionyl-tRNA(Met) (R04773, EC 6.1.1.10). Catalysed by methionyl-tRNA synthetase: AALO17_07150.
* Selenite => Hydrogen selenide. Hydrogen selenide + 3 NADP+ + 3 H2O <=> Selenite + 3 NADPH + 5 H+ (R03596, EC 1.8.1.9). Catalysed by thioredoxin reductase (NADPH): AALO17_00620.
* Methylselenic acid => Methaneselenol. 2 NADPH + 2 H+ + Methylselenic acid <=> 2 NADP+ + 2 H2O + Methaneselenol (R09372, EC 1.8.1.9). Catalysed by thioredoxin reductase (NADPH): AALO17_00620.

Name of this pathway: Selenocompound metabolism - Faecalibaculum rodentium
KEGG pathway fro00450
Class: Metabolism > Metabolism of other amino acids
